A KEGG organism pathway
Organism: Hymenobacter yonginensis (Prokaryotes > Bacteria > Bacteroidota > Hymenobacter)
The steps and any description are KEGG's general ones. This genome's genes are matched to them by orthology.

## Genes
- recJ (O9Z63_17415): single-stranded-DNA-specific exonuclease RecJ [K07462; EC 3.1.-.-]
- O9Z63_19680: single-stranded DNA-binding protein [K03111]
- O9Z63_17355: DNA replication/repair protein RecF [K03629]
- recO (O9Z63_00200): DNA repair protein RecO [K03584]
- recR (O9Z63_02605): recombination mediator RecR [K06187]
- recA (O9Z63_13625): recombinase RecA [K03553]
- polA (O9Z63_18665): DNA polymerase I [K02335; EC 2.7.7.7]
- ruvA (O9Z63_15015): Holliday junction branch migration protein RuvA [K03550]
- ruvB (O9Z63_13475): Holliday junction branch migration DNA helicase RuvB [K03551; EC 5.6.2.4]
- ruvC (O9Z63_04390): crossover junction endodeoxyribonuclease RuvC [K01159; EC 3.1.21.10]
- recG (O9Z63_19670): ATP-dependent DNA helicase RecG [K03655; EC 5.6.2.4]
- dnaE (O9Z63_12840): DNA polymerase III subunit alpha [K02337; EC 2.7.7.7]
- dnaN (O9Z63_05130): DNA polymerase III subunit beta [K02338; EC 2.7.7.7]
- dnaX (O9Z63_00690): DNA polymerase III subunit gamma/tau [K02343; EC 2.7.7.7]
- holA (O9Z63_07120): DNA polymerase III subunit delta [K02340; EC 2.7.7.7]
- O9Z63_13360: DNA polymerase III subunit delta [K02341; EC 2.7.7.7]
- O9Z63_06845: exonuclease domain-containing protein [K02342; EC 2.7.7.7]
- priA (O9Z63_12055): primosomal protein N' [K04066; EC 5.6.2.4]

The pathway described above: Homologous recombination - Hymenobacter yonginensis
KEGG pathway hyk03440
Class: Genetic Information Processing > Replication and repair

Homologous recombination (HR) is essential for the accurate repair of DNA double-strand breaks (DSBs), potentially lethal lesions. HR takes place in the late S-G2 phase of the cell cycle and involves the generation of a single-stranded region of DNA, followed by strand invasion, formation of a Holliday junction, DNA synthesis using the intact strand as a template, branch migration and resolution. It is investigated that RecA/Rad51 family proteins play a central role. The breast cancer susceptibility protein Brca2 and the RecQ helicase BLM (Bloom syndrome mutated) are tumor suppressors that maintain genome integrity, at least in part, through HR.
